CDP-diacylglycerol biosynthesis in Pseudoroseomonas cervicalis ATCC 49957

Class: Phospholipid metabolism. Proteins placed by automatic annotation (unreviewed entries).

Sub-pathway: CDP-diacylglycerol from sn-glycerol 3-phosphate
Step 3 of 3: phosphatidate cytidylyltransferase (EC 2.7.7.41). Genes: cdsA (HMPREF0731_3736, D5RRM4)
  a 1,2-diacyl-sn-glycero-3-phosphate + CTP + H(+) = a CDP-1,2-diacyl-sn-glycerol + diphosphate [RHEA:16229]
